Interleukin-1 family signaling

Organism: Bos taurus
Source: Reactome R-BTA-446652; GO: cytokine-mediated signaling pathway (GO:0019221)

Inferred computationally, by protein orthology, from the curated human pathway; names of forms and residue numbers follow that pathway's proteins.

Parent pathway: Signaling by Interleukins
Child pathways:
- Interleukin-1 signaling
- Interleukin-33 signaling
- Interleukin-37 signaling
- Interleukin-1 processing
- Interleukin-18 signaling
- Interleukin-36 pathway
- Interleukin-38 signaling

References, PMID: 26185894, 19022706, 18613828, 19302047

Genes (sub-pathways included) (114): 6972, 9704, A0A3Q1LNF8, A0A3Q1N803, A0A3Q1NIT7, ADRM1, AGER, ALPK1, APP, CASP1, CASP8, CHUK, CUL1, F1MNJ6, F1N2N4, G3MX81, G3MYN2, GSDMD, HMGB1, IKBIP, IKBKB, IKBKG, IL18, IL18R1, IL18RAP, IL1A, IL1B, IL1R1, IL1R2, IL1RAP, IL1RN, IL33, IL33R, IL36G, IL36R, IL36RN, IL37, IL38, IRAK1, IRAK2, IRAK4, LOC509956, LRRC14, MAP2K6, MAP3K3, MAP3K7, MAP3K8, MAPK8, MYD88, N4BP1, NFKB1, NFKB2, NFKBIA, NFKBIB, NKIRAS1, NKIRAS2, NLRC5, NLRX1, PELI1, PELI3, PSMA1, PSMA2, PSMA3, PSMA4, PSMA5, PSMA6, PSMA7, PSMB1, PSMB2, PSMB3, PSMB4, PSMB5, PSMB6, PSMB7, PSMC1, PSMC2, PSMC3, PSMC4, PSMC5, PSMC6, PSMD1, PSMD11, PSMD12, PSMD13, PSMD14, PSMD2, PSMD3, PSMD6, PSMD7, PSMD8, RELA, RPS27A, S100A12, S100B, SIGIRR, SKP1, SMAD3, SQSTM1, STAT3, TAB1, TAB2, TAB3, TBK1, TIFA, TNIP2, TOLLIP, TRAF2, TRAF6, UBA52, UBB, UBC, UBE2N, UBE2V1, USP14